TRNA-queuosine biosynthesis in Streptococcus suis BM407

Class: tRNA modification. Proteins placed by automatic annotation (unreviewed entries).

Member: tRNA-guanosine(34) preQ1 transglycosylase (EC 2.4.2.29). Genes: tgt (SSUBM407_0585, A0A0H3MUG0)
  7-aminomethyl-7-carbaguanine + guanosine(34) in tRNA = 7-aminomethyl-7-carbaguanosine(34) in tRNA + guanine [RHEA:24104]
Member: S-adenosylmethionine:tRNA ribosyltransferase-isomerase (EC 2.4.99.17). Genes: queA (SSUBM407_1234, A0A0H3MVU8)
  7-aminomethyl-7-carbaguanosine(34) in tRNA + S-adenosyl-L-methionine = epoxyqueuosine(34) in tRNA + adenine + L-methionine + 2 H(+) [RHEA:32155]
Member: epoxyqueuosine reductase (EC 1.17.99.6). Genes: queH (SSUBM407_1436, A0A0H3MWE0)
  epoxyqueuosine(34) in tRNA + AH2 = queuosine(34) in tRNA + A + H2O [RHEA:32159]
